Glutathione metabolism in unclassified Gemmiger (metagenomic species pangenome msp_0456)
Subsystem of Gut microbiome atlas model msp_0456, a genome-scale metabolic model of unclassified Gemmiger (metagenomic species pangenome msp_0456). It holds 4 reactions.
The model file names no subsystems; reactions are grouped by the subsystem or pathway that their identifiers have in BiGG, VMH, KEGG or MetaCyc, so a group may be only a fragment of its pathway.

reaction | equation | compartment | EC | gene rule | PMID
glutathione hydralase (periplasmic) | H2O + GSH ⇌ L-Glutamate + Cys-Gly | cytosol | 2.3.2.2, 3.4.11.4 | - | -
L-Glutamate:L-cysteine gamma-ligase (ADP-forming) | ATP + L-Glutamate + L-Cysteine → ADP + Phosphate + H+ + gamma-Glutamylcysteine | cytosol | 6.3.2.2 | - | -
membrane alanyl aminopeptidase | H2O + Cys-Gly ⇌ Glycine + L-Cysteine | cytosol | 3.4.11.2, 3.4.11.1, 3.4.11.23, 3.4.13.3 | - | -
S-adenosylmethioninamine:cadaverine 3-aminopropyltransferase | S-Adenosylmethioninamine + Cadaverine → H+ + 5-Methylthioadenosine + Aminopropylcadaverine | cytosol | 2.5.1.16 | - | -